MapMan bin: Amino acid metabolism > aspartate group amino acid biosynthesis > aspartate-derived amino acids > methionine > S-methylmethionine cycle
Species: Manihot esculenta
Database: MapMan bin assignment (MapMan store resource 540)
Identifier: 4.2.2.6.3
Parent bin: Amino acid metabolism > aspartate group amino acid biosynthesis > aspartate-derived amino acids > methionine
Child terms with annotated genes: Amino acid metabolism > aspartate group amino acid biosynthesis > aspartate-derived amino acids > methionine > S-methylmethionine cycle > homocysteine S-methyltransferase (5); Amino acid metabolism > aspartate group amino acid biosynthesis > aspartate-derived amino acids > methionine > S-methylmethionine cycle > methionine S-methyltransferase (2)

Amino acid metabolism > aspartate group amino acid biosynthesis > aspartate-derived amino acids > methionine > S-methylmethionine cycle > homocysteine S-methyltransferase (5):
LOC110631215, LOC110611553, LOC110617715, LOC110615622, LOC110602523

Amino acid metabolism > aspartate group amino acid biosynthesis > aspartate-derived amino acids > methionine > S-methylmethionine cycle > methionine S-methyltransferase (2):
LOC110619702, LOC110624929
